Protein homeostasis > autophagy > phagophore expansion > ATG8-phosphatidylethanolamine conjugation system > ATG8-conjugation E2 protein (ATG3)
Oryza alta, MapMan bin assignment (PLAZA 5.0)

Identifier: 19.3.3.4.3
Parent bin: Protein homeostasis > autophagy > phagophore expansion > ATG8-phosphatidylethanolamine conjugation system

Genes assigned to this bin (2):
- GWHGAZTO009787
- GWHGAZTO062072
